A KEGG organism pathway
Organism: Clostridium isatidis (Prokaryotes > Bacteria > Clostridia > Clostridium)
The steps and any description are KEGG's general ones. This genome's genes are matched to them by orthology.

Genes
BEN51_01305: preprotein translocase subunit SecY [K03076]
BEN51_01140: preprotein translocase subunit SecE [K03073]
BEN51_07830: preprotein translocase subunit SecG [K03075]
BEN51_03390: hypothetical protein [K03072]
BEN51_01880: preprotein translocase subunit YajC [K03210]
BEN51_03380: preprotein translocase subunit YajC [K03210]
BEN51_13595: membrane protein insertase YidC [K03217]
secA (BEN51_11250): preprotein translocase subunit SecA [K03070; EC 7.4.2.8]
BEN51_05495: signal recognition particle protein [K03106; EC 3.6.5.4]
ffs (BEN51_13115): signal recognition particle sRNA large type [K01983]
BEN51_05505: signal recognition particle-docking protein FtsY [K03110]
BEN51_02405: arsenical pump-driving ATPase [K01551; EC 7.3.2.7, 7.3.-.-]
BEN51_12395: arsenical pump-driving ATPase [K01551; EC 7.3.2.7, 7.3.-.-]
BEN51_08620: signal peptidase I [K03100; EC 3.4.21.89]
BEN51_11855: signal peptidase I [K03100; EC 3.4.21.89]
BEN51_00685: signal peptidase II [K03101; EC 3.4.23.36]
BEN51_12830: peptidase A8 [K03101; EC 3.4.23.36]

Name of this pathway: Protein export - Clostridium isatidis
KEGG pathway cia03060
Class: Genetic Information Processing > Folding, sorting and degradation
